# Carbon fixation pathways in prokaryotes - Francisella cf. novicida Fx1
KEGG pathway fcf00720
Organism: Francisella cf. novicida Fx1 (Prokaryotes > Bacteria > other Gammaproteobacteria > Francisella)
Derived from the reference map by orthology, which does not show that the pathway is active here.
Class: Metabolism > Energy metabolism

Carbon fixation is an important pathway for autotrophs living in various environments. Plants and cyanobacteria fix CO2 as organic compounds using solar energy mainly by the reductive pentose phosphate cycle (also called Calvin cycle, Calvin-Benson cycle, or Calvin-Benson-Bassham cycle). There are, at least, five additional carbon fixation pathways known to exist in autotrophic bacteria and archaea, which differ in reducing compounds, energy source, and oxygen sensitivity of enzymes. (i) The reductive citric acid cycle (Arnon-Buchanan cycle) is found in microaerophiles and anaerobes, such as green sulfur bacteria. In one complete turn of this cycle, four molecules of CO2 are fixed by the enzymes that are sensitive to oxygen, resulting in the production of one molecule of oxaloacetate, which is itself an intermediate of the cycle. (ii) The reductive acetyl-CoA pathway (Wood-Ljungdahl pathway) is found in strictly anaerobic bacteria and archaea (Proteobacteria, Planctomycetes, Spirochaetes, and Euryarchaeota), some of which are methane-forming. A bifunctional enzyme, carbon monoxide dehydrogenase/acetyl-CoA synthase, catalyzes the reactions from CO2 to CO and from CO2 to a methyl group, and then to generate acetyl-CoA. (iii) The 3-hydroxypropionate bicycle is found in some green non-sulphur bacteria of the family Chloroflexaceae. In one complete turn of this bicycle, three molecules of bicarbonate are converted into one molecule of pyruvate. In addition, this bicycle provides the secondary benefit of useful intermediates for biosynthesis: acetyl-CoA, glyoxylate, and succinyl-CoA. (iv) The hydroxypropionate-hydroxybutyrate cycle is found in aerobic Crenarchaeota, Acidianus, Metallosphaera, and Sulfolobales. Some of the intermediates and the carboxylation reactions are the same as in the 3-hydroxypropionate bicycle. One complete turn of this cycle generates two molecules of acetyl-CoA, one of which is reutilized in the the cycle and the other is removed for cell material biosynthesis. (v) The dicarboxylate-hydroxybutyrate cycle was named after its intermediates: succinate (a kind of dicarboxylate) and hydroxybutyrate. This cycle has been found only in Ignicoccus hospitals, a strictly anaerobic hyperthermophilic archaea. Recent genome study suggests that this cycle may exist in Desulfurococcales (to which Ignicoccus belongs) and Thermoproteales (a taxon close to the origin of archaea). The first half of the cycle, from acetyl-CoA to succinate-CoA, corresponds to the reductive citric acid cycle and the latter half of the cycle, from succinate-CoA to two molecules of acetyl-CoA, corresponds to the hydroxypropionate-hydroxybutyrate cycle.

## Phosphate acetyltransferase-acetate kinase pathway, acetyl-CoA => acetate (module M00579, complete in this genome)
1. Acetyl-CoA <=> Acetyl phosphate. Acetyl-CoA + Orthophosphate <=> CoA + Acetyl phosphate (R00230, EC 2.3.1.8). Catalysed by phosphate acetyltransferase: FNFX1_0119.
2. Acetyl phosphate <=> Acetate. ATP + Acetate <=> ADP + Acetyl phosphate (R00315, EC 2.7.2.1). Catalysed by acetate kinase: FNFX1_0118.

## Reductive citrate cycle (Arnon-Buchanan cycle) (module M00173, partly present)
1. Acetyl-CoA => Pyruvate. Reaction R01196 or R10866. No gene is listed for this step.
2. Pyruvate => Phosphoenolpyruvate. ATP + Pyruvate + Orthophosphate <=> AMP + Phosphoenolpyruvate + Diphosphate (R00206, EC 2.7.9.1). Catalysed by pyruvate, orthophosphate dikinase: FNFX1_0054.
3. Phosphoenolpyruvate => Oxaloacetate. Reaction R00345. No gene is listed for this step.
4. Oxaloacetate => (S)-Malate. (S)-Malate + NAD+ <=> Oxaloacetate + NADH + H+ (R00342, EC 1.1.1.37). Catalysed by malate dehydrogenase: FNFX1_1014.
5. (S)-Malate <=> Fumarate. (S)-Malate <=> Fumarate + H2O (R01082, EC 4.2.1.2). Catalysed by fumarate hydratase, class I: FNFX1_0341; fumarate hydratase, class II: FNFX1_0220.
6. Fumarate <=> Succinate. Quinone + Succinate <=> Hydroquinone + Fumarate (R02164, EC 1.3.5.1). Catalysed by succinate dehydrogenase flavoprotein subunit: FNFX1_1677; succinate dehydrogenase iron-sulfur subunit: FNFX1_1676; succinate dehydrogenase cytochrome b subunit: FNFX1_1679; succinate dehydrogenase membrane anchor subunit: FNFX1_1678.
7. Succinate => Succinyl-CoA. ATP + Succinate + CoA <=> ADP + Orthophosphate + Succinyl-CoA (R00405, EC 6.2.1.5). Catalysed by succinyl-CoA synthetase alpha subunit: FNFX1_0586; succinyl-CoA synthetase beta subunit: FNFX1_0587.
8. Succinyl-CoA => 2-Oxoglutarate. Reaction R01197. No gene is listed for this step.
9. 2-Oxoglutarate => Isocitrate. Isocitrate + NADP+ <=> 2-Oxoglutarate + CO2 + NADPH + H+ (R00267, EC 1.1.1.42). Catalysed by isocitrate dehydrogenase: FNFX1_1471.
10. Isocitrate => cis-Aconitate. Isocitrate <=> cis-Aconitate + H2O (R01900, EC 4.2.1.3). Catalysed by aconitate hydratase: FNFX1_1665.
11. cis-Aconitate => Citrate. Citrate <=> cis-Aconitate + H2O (R01325, EC 4.2.1.3). Catalysed by aconitate hydratase: FNFX1_1665.
12. Citrate => (3S)-Citryl-CoA. Reaction R01322. No gene is listed for this step.
13. (3S)-Citryl-CoA => Oxaloacetate + Acetyl-CoA. Reaction R00354. No gene is listed for this step.

## Further reactions
* Acetyl-CoA => Malonyl-CoA. ATP + Acetyl-CoA + HCO3- <=> ADP + Orthophosphate + Malonyl-CoA (R00742, EC 6.4.1.2). Catalysed by acetyl-CoA carboxylase, biotin carboxylase subunit: FNFX1_0554; acetyl-CoA carboxylase carboxyl transferase subunit alpha: FNFX1_1537; acetyl-CoA carboxylase carboxyl transferase subunit beta: FNFX1_0278; acetyl-CoA carboxylase biotin carboxyl carrier protein: FNFX1_0553.
* 10-Formyltetrahydrofolate => 5,10-Methenyltetrahydrofolate. 5,10-Methenyltetrahydrofolate + H2O <=> 10-Formyltetrahydrofolate + H+ (R01655, EC 3.5.4.9). Catalysed by methylenetetrahydrofolate dehydrogenase (NADP+) / methenyltetrahydrofolate cyclohydrolase: FNFX1_0410.
* 5,10-Methenyltetrahydrofolate => 5,10-Methylenetetrahydrofolate. 5,10-Methylenetetrahydrofolate + NADP+ <=> 5,10-Methenyltetrahydrofolate + NADPH (R01220, EC 1.5.1.5). Catalysed by methylenetetrahydrofolate dehydrogenase (NADP+) / methenyltetrahydrofolate cyclohydrolase: FNFX1_0410.
* Acetate => Acetyl-CoA. ATP + Acetate + CoA <=> AMP + Diphosphate + Acetyl-CoA (R00235, EC 6.2.1.1). Catalysed by acetyl-CoA synthetase: FNFX1_0732.

## Modules complete in this genome
* Phosphate acetyltransferase-acetate kinase pathway, acetyl-CoA => acetate (M00579)
